phytol salvage pathway

Organism: Solanum lycopersicum
Source: TomatoCyc table of 20230103 (computationally predicted pathway/genome database)

Reaction steps:
1. phytol + CTP => H+ + phytyl monophosphate + CDP (EC 2.7.1.182; RXN-7683)
   enzyme: phytol kinase, encoded by Solyc03g071720.5
2. phytyl monophosphate + a nucleoside triphosphate => phytyl diphosphate + a nucleoside diphosphate (EC 2.7.4; RXN-7763)
   no enzyme is linked to this step in the database

Genes (1): VTE5

Identifier: PWY-5107
Synonyms: phytyl-PP biosynthesis (from phytol); phytyl-diphosphate biosynthesis (from phytol)
Pathway class: Diterpenoid Biosynthesis
Linked pathways: phytyl diphosphate -> vitamin E biosynthesis (tocopherols) -> phylloquinol biosynthesis; phytol -> chlorophyll a degradation I
Evidence in the reference record: experimental
References: PMID 16306049, 16361393

Summary (from the reference record of this pathway):
General Information: During senescence chlorophyll is degraded by chlorophyllase. This results in the release of large amounts of chlorophyllide and phytol. Although the degradation pathway of chlorophyllide (see chlorophyll a degradation I) has been the subject of a number of studies, the fate of phytol is not so clear. It has been shown that chlorophyll degradation is linked to vitamin E biosynthesis (tocopherols) during senescence, prompting the hypothesis that phytol released from chlorophyll might be channeled into tocopherol synthesis via a salvage pathway. This view was further supported by the phenotype of the Arabidopsis phytol kinase mutant vte5-1. Blocking the first step of phytol salvage, the mutant seed tocopherol levels were reduced to 20% of the wild type[PMID 16361393]. Feeding experiments of Arabidopsis seedlings with radioactive phytol have indeed shown that, besides chlorophyll, free phytol is incorporated into tocopherol and a variety of undefined lipid esters [PMID 16306049]. Moreover, although it is unlikely that large amounts of phytol released from chlorophyll degradation be incorporated into phylloquinone, this compound was nevertheless identified as a product of phytol recycling along with the other lipid esters [PMID 16306049]. Enzymatic steps: Although both enzyme activities required for this pathway (phytol kinase and phytyl-P kinase activities) have been detected in plants, only the enzymes catalyzing the phytol kinase reaction has been isolated: a mutant involved in tocopherol biosynthesis in Arabidopsis (vte5-1) has been shown to be affected in phytyl-P formation. The gene affected by the mutation was subsequently shown to encode a protein with phytol kinase activity when heterologously expressed in E. coli[PMID 16361393].
